IMP biosynthesis via salvage pathway in Nonomuraea deserti

Class: Purine metabolism. Proteins placed by automatic annotation (unreviewed entries).

Sub-pathway: IMP from hypoxanthine
Step 1 of 1: hypoxanthine phosphoribosyltransferase (EC 2.4.2.8). Genes: hpt (E1292_25700, A0A4R4VA44)
  GMP + diphosphate = guanine + 5-phospho-alpha-D-ribose 1-diphosphate [RHEA:25424]
  IMP + diphosphate = hypoxanthine + 5-phospho-alpha-D-ribose 1-diphosphate [RHEA:17973]
